Polypeptide chain elongation in Hymenobacter rubripertinctus

Class: Protein biosynthesis. Proteins placed by automatic annotation (unreviewed entries).

Other members. Genes: efp (D0T11_02525, A0A418R735)
